Pathway: Carbon fixation pathways in prokaryotes - Salinicola sp. JS01
KEGG pathway sajs00720
Organism: Salinicola sp. JS01 (Prokaryotes > Bacteria > other Gammaproteobacteria > Salinicola)
Projected from a reference pathway through KEGG orthologs, so not all of it need apply to this organism.
Class: Metabolism > Energy metabolism

Carbon fixation is an important pathway for autotrophs living in various environments. Plants and cyanobacteria fix CO2 as organic compounds using solar energy mainly by the reductive pentose phosphate cycle (also called Calvin cycle, Calvin-Benson cycle, or Calvin-Benson-Bassham cycle). There are, at least, five additional carbon fixation pathways known to exist in autotrophic bacteria and archaea, which differ in reducing compounds, energy source, and oxygen sensitivity of enzymes. (i) The reductive citric acid cycle (Arnon-Buchanan cycle) is found in microaerophiles and anaerobes, such as green sulfur bacteria. In one complete turn of this cycle, four molecules of CO2 are fixed by the enzymes that are sensitive to oxygen, resulting in the production of one molecule of oxaloacetate, which is itself an intermediate of the cycle. (ii) The reductive acetyl-CoA pathway (Wood-Ljungdahl pathway) is found in strictly anaerobic bacteria and archaea (Proteobacteria, Planctomycetes, Spirochaetes, and Euryarchaeota), some of which are methane-forming. A bifunctional enzyme, carbon monoxide dehydrogenase/acetyl-CoA synthase, catalyzes the reactions from CO2 to CO and from CO2 to a methyl group, and then to generate acetyl-CoA. (iii) The 3-hydroxypropionate bicycle is found in some green non-sulphur bacteria of the family Chloroflexaceae. In one complete turn of this bicycle, three molecules of bicarbonate are converted into one molecule of pyruvate. In addition, this bicycle provides the secondary benefit of useful intermediates for biosynthesis: acetyl-CoA, glyoxylate, and succinyl-CoA. (iv) The hydroxypropionate-hydroxybutyrate cycle is found in aerobic Crenarchaeota, Acidianus, Metallosphaera, and Sulfolobales. Some of the intermediates and the carboxylation reactions are the same as in the 3-hydroxypropionate bicycle. One complete turn of this cycle generates two molecules of acetyl-CoA, one of which is reutilized in the the cycle and the other is removed for cell material biosynthesis. (v) The dicarboxylate-hydroxybutyrate cycle was named after its intermediates: succinate (a kind of dicarboxylate) and hydroxybutyrate. This cycle has been found only in Ignicoccus hospitals, a strictly anaerobic hyperthermophilic archaea. Recent genome study suggests that this cycle may exist in Desulfurococcales (to which Ignicoccus belongs) and Thermoproteales (a taxon close to the origin of archaea). The first half of the cycle, from acetyl-CoA to succinate-CoA, corresponds to the reductive citric acid cycle and the latter half of the cycle, from succinate-CoA to two molecules of acetyl-CoA, corresponds to the hydroxypropionate-hydroxybutyrate cycle.

## Reductive citrate cycle (Arnon-Buchanan cycle) (module M00173, partly present)
1) Acetyl-CoA => Pyruvate. Reaction R01196 or R10866. No gene is listed for this step.
2) Pyruvate => Phosphoenolpyruvate. ATP + Pyruvate + H2O <=> AMP + Phosphoenolpyruvate + Orthophosphate (R00199, EC 2.7.9.2). Catalysed by pyruvate, water dikinase: ppsA (QO259_09365).
3) Phosphoenolpyruvate => Oxaloacetate. Orthophosphate + Oxaloacetate <=> H2O + Phosphoenolpyruvate + CO2 (R00345, EC 4.1.1.31). Catalysed by phosphoenolpyruvate carboxylase: ppc (QO259_07710).
  Alternative to steps 2-3: Pyruvate => Oxaloacetate. ATP + Pyruvate + HCO3- <=> ADP + Orthophosphate + Oxaloacetate (R00344, EC 6.4.1.1). Catalysed by pyruvate carboxylase subunit A: QO259_07300; pyruvate carboxylase subunit B: oadA (QO259_07305).
4) Oxaloacetate => (S)-Malate. Reaction R00342. No gene is listed for this step.
5) (S)-Malate <=> Fumarate. (S)-Malate <=> Fumarate + H2O (R01082, EC 4.2.1.2). Catalysed by fumarate hydratase, class I: QO259_08235; fumarate hydratase, class II: QO259_09550.
6) Fumarate <=> Succinate. Quinone + Succinate <=> Hydroquinone + Fumarate (R02164, EC 1.3.5.1). Catalysed by succinate dehydrogenase flavoprotein subunit: sdhA (QO259_11625); succinate dehydrogenase iron-sulfur subunit: QO259_11620; succinate dehydrogenase cytochrome b subunit: sdhC (QO259_11635); succinate dehydrogenase membrane anchor subunit: sdhD (QO259_11630).
7) Succinate => Succinyl-CoA. ATP + Succinate + CoA <=> ADP + Orthophosphate + Succinyl-CoA (R00405, EC 6.2.1.5). Catalysed by succinyl-CoA synthetase alpha subunit: sucD (QO259_11595); succinyl-CoA synthetase beta subunit: sucC (QO259_11600).
8) Succinyl-CoA => 2-Oxoglutarate. Reaction R01197. No gene is listed for this step.
9) 2-Oxoglutarate => Isocitrate. Isocitrate + NADP+ <=> 2-Oxoglutarate + CO2 + NADPH + H+ (R00267, EC 1.1.1.42). Catalysed by isocitrate dehydrogenase: QO259_04675.
10) Isocitrate => cis-Aconitate. Isocitrate <=> cis-Aconitate + H2O (R01900, EC 4.2.1.3). Catalysed by aconitate hydratase: acnA (QO259_14550); aconitate hydratase 2 / 2-methylisocitrate dehydratase: acnB (QO259_09345).
11) cis-Aconitate => Citrate. Citrate <=> cis-Aconitate + H2O (R01325, EC 4.2.1.3). Catalysed by aconitate hydratase: acnA; aconitate hydratase 2 / 2-methylisocitrate dehydratase: acnB.
12) Citrate => (3S)-Citryl-CoA. Reaction R01322. No gene is listed for this step.
13) (3S)-Citryl-CoA => Oxaloacetate + Acetyl-CoA. Reaction R00354. No gene is listed for this step.

## Further reactions
  Acetyl-CoA => Malonyl-CoA. ATP + Acetyl-CoA + HCO3- <=> ADP + Orthophosphate + Malonyl-CoA (R00742, EC 6.4.1.2). Catalysed by acetyl-CoA carboxylase, biotin carboxylase subunit: accC (QO259_05800); acetyl-CoA carboxylase carboxyl transferase subunit alpha: QO259_14405; acetyl-CoA carboxylase carboxyl transferase subunit beta: accD (QO259_10770); acetyl-CoA carboxylase biotin carboxyl carrier protein: accB (QO259_05805).
  Acetoacetyl-CoA => Acetyl-CoA. 2 Acetyl-CoA <=> CoA + Acetoacetyl-CoA (R00238, EC 2.3.1.9). Catalysed by acetyl-CoA C-acetyltransferase: QO259_01465, QO259_03210, QO259_18450.
  10-Formyltetrahydrofolate => 5,10-Methenyltetrahydrofolate. 5,10-Methenyltetrahydrofolate + H2O <=> 10-Formyltetrahydrofolate + H+ (R01655, EC 3.5.4.9). Catalysed by methylenetetrahydrofolate dehydrogenase (NADP+) / methenyltetrahydrofolate cyclohydrolase: folD (QO259_04600), folD (QO259_09305).
  5,10-Methenyltetrahydrofolate => 5,10-Methylenetetrahydrofolate. 5,10-Methylenetetrahydrofolate + NADP+ <=> 5,10-Methenyltetrahydrofolate + NADPH (R01220, EC 1.5.1.5). Catalysed by methylenetetrahydrofolate dehydrogenase (NADP+) / methenyltetrahydrofolate cyclohydrolase: folD.
  5,10-Methylenetetrahydrofolate => 5-Methyltetrahydrofolate. 5-Methyltetrahydrofolate + NAD+ <=> 5,10-Methylenetetrahydrofolate + NADH + H+ (R07168, EC 1.5.1.54). Catalysed by methylenetetrahydrofolate reductase (NADH): metF (QO259_02170), QO259_15240.
  Acetate => Acetyl-CoA. ATP + Acetate + CoA <=> AMP + Diphosphate + Acetyl-CoA (R00235, EC 6.2.1.1). Catalysed by acetyl-CoA synthetase: acs (QO259_04135), QO259_18440, QO259_18485.
